Glycerolipid metabolism - Borrelia duttonii
KEGG pathway bdu00561
Organism: Borrelia duttonii (Prokaryotes > Bacteria > Spirochaetota > Borrelia)
The steps and any description are KEGG's general ones. This genome's genes are matched to them by orthology.
Class: Metabolism > Lipid metabolism

## Reactions
* sn-Glycerol 3-phosphate => 1-Acyl-sn-glycerol 3-phosphate. sn-Glycerol 3-phosphate + Acyl-CoA <=> 1-Acyl-sn-glycerol 3-phosphate + CoA (R00851, EC 2.3.1.15). Catalysed by glycerol-3-phosphate O-acyltransferase: BDU_328.
* 1-Acyl-sn-glycerol 3-phosphate => Phosphatidate. Phosphatidate + CoA <=> 1-Acyl-sn-glycerol 3-phosphate + Acyl-CoA (R02241, EC 2.3.1.51). Catalysed by 1-acyl-sn-glycerol-3-phosphate acyltransferase: plsC (BDU_42).
* Glycerol => sn-Glycerol 3-phosphate. ATP + Glycerol <=> ADP + sn-Glycerol 3-phosphate (R00847, EC 2.7.1.30). Catalysed by glycerol kinase: glpK (BDU_241).
* 1,2-Diacyl-sn-glycerol => 1,2-Diacyl-3-alpha-D-glucosyl-sn-glycerol. UDP-glucose + 1,2-Diacyl-sn-glycerol <=> UDP + 1,2-Diacyl-3-alpha-D-glucosyl-sn-glycerol (R10850, EC 2.4.1.337). Catalysed by 1,2-diacylglycerol 3-alpha-glucosyltransferase: BDU_453.
